Organism: Streptomyces parvus. Proteins placed by automatic annotation (unreviewed entries).

Sub-pathway: (S)-ureidoglycolate from allantoate (aminidohydrolase route)
Step 1 of 1: allantoicase (EC 3.5.3.4). Genes: alc (FY004_19645, A0A5D4J9B9), alc (FY004_16425, A0A5D4JD70)
  allantoate + H2O = (S)-ureidoglycolate + urea [RHEA:11016]

Pathway: (S)-allantoin degradation (nitrogen metabolism) in Streptomyces parvus.
